Organism: Zea mays

Ligands in cell-cell communication lists:
A0A3L6EGG7: listed by PlantPhoneDB; from orthologs
H9BG22: listed by PlantPhoneDB; from orthologs

Receptor: LOX9